Organism: Mycolicibacterium insubricum. Proteins placed by automatic annotation (unreviewed entries).

Member: glucosamine-1-phosphate N-acetyltransferase (EC 2.3.1.157); UDP-N-acetylglucosamine diphosphorylase (EC 2.7.7.23). Genes: glmU (BST26_03415, A0A1X0DKZ1)
  alpha-D-glucosamine 1-phosphate + acetyl-CoA = N-acetyl-alpha-D-glucosamine 1-phosphate + CoA + H(+) [RHEA:13725]
  N-acetyl-alpha-D-glucosamine 1-phosphate + UTP + H(+) = UDP-N-acetyl-alpha-D-glucosamine + diphosphate [RHEA:13509]

Pathway: LPS lipid A biosynthesis (bacterial outer membrane biogenesis) in Mycolicibacterium insubricum.
